RNA polymerase - Microbulbifer thermotolerans
KEGG pathway mthd03020
Organism: Microbulbifer thermotolerans (Prokaryotes > Bacteria > other Gammaproteobacteria > Microbulbifer)
Genes are placed on KEGG's reference pathway by orthology. The organism may not use every step.
Class: Genetic Information Processing > Transcription

## Genes
rpoB (A3224_02410): DNA-directed RNA polymerase subunit beta [K03043; EC 2.7.7.6]
A3224_02415: DNA-directed RNA polymerase subunit beta' [K03046; EC 2.7.7.6]
A3224_02570: DNA-directed RNA polymerase subunit alpha [K03040; EC 2.7.7.6]
A3224_15900: DNA-directed RNA polymerase subunit omega [K03060; EC 2.7.7.6]
